A KEGG organism pathway
Organism: Nocardia otitidiscaviarum (Prokaryotes > Bacteria > Actinomycetota > Nocardia)
Genes are placed on KEGG's reference pathway by orthology. The organism may not use every step.

## Reactions
* 2-Hydroxy-2,4-pentadienoate => 4-Hydroxy-2-oxopentanoate. 2-Hydroxy-2,4-pentadienoate + H2O <=> 4-Hydroxy-2-oxopentanoate (R02601, EC 4.2.1.80). Catalysed by 2-keto-4-pentenoate hydratase: FOH10_28780.
* 4-Hydroxy-2-oxopentanoate => Pyruvate + Acetaldehyde. Acetaldehyde + Pyruvate <=> 4-Hydroxy-2-oxopentanoate (R00750, EC 4.1.3.39). Catalysed by 4-hydroxy 2-oxovalerate aldolase: dmpG (FOH10_28770).
* Acetaldehyde => Acetyl-CoA. Acetaldehyde + CoA + NAD+ <=> Acetyl-CoA + NADH + H+ (R00228, EC 1.2.1.10). Catalysed by acetaldehyde dehydrogenase: FOH10_28775.
* 2-Hydroxymuconate <=> gamma-Oxalocrotonate (R03966, EC 5.3.2.6). Catalysed by 4-oxalocrotonate tautomerase: FOH10_01785.

Name of this pathway: Dioxin degradation - Nocardia otitidiscaviarum
KEGG pathway nod00621
Class: Metabolism > Xenobiotics biodegradation and metabolism
